Complex: Predicted complex KRTAP13-2-PRDX1-PRDX2-PRDX3 and others
Organism: Homo sapiens
Complex Portal accession: CPX-12451

Components:
- PRDX3 (Thioredoxin-dependent peroxide reductase, mitochondrial, UniProt P30048)
- PRDX2 (Peroxiredoxin-2, UniProt P32119)
- PRDX1 (Peroxiredoxin-1, UniProt Q06830)
- PRDX4 (Peroxiredoxin-4, UniProt Q13162)
- KRTAP13-2 (Keratin-associated protein 13-2, UniProt Q52LG2)

hu.MAP: huMAP3_12666.1
Evidence: machine learning method evidence used in automatic assertion (ECO:0008004)